Protoporphyrin-IX biosynthesis in Paraburkholderia bryophila

Class: Porphyrin-containing compound metabolism. Proteins placed by automatic annotation (unreviewed entries).

Sub-pathway: 5-aminolevulinate from L-glutamyl-tRNA(Glu)
Step 1 of 2: glutamyl-tRNA reductase (EC 1.2.1.70). Genes: hemA (GGD40_002941, A0A7Z0B2B6)
  (S)-4-amino-5-oxopentanoate + tRNA(Glu) + NADP(+) = L-glutamyl-tRNA(Glu) + NADPH + H(+) [RHEA:12344]
Step 2 of 2: glutamate-1-semialdehyde 2,1-aminomutase (EC 5.4.3.8). Genes: hemL (GGD40_003427, A0A7Y9WQA7)
  (S)-4-amino-5-oxopentanoate = 5-aminolevulinate [RHEA:14265]

Sub-pathway: coproporphyrinogen-III from 5-aminolevulinate
Step 1 of 4: porphobilinogen synthase (EC 4.2.1.24). Genes: GGD40_002847 (A0A7Y9WN05)
  2 5-aminolevulinate = porphobilinogen + 2 H2O + H(+) [RHEA:24064]
Step 2 of 4: hydroxymethylbilane synthase (EC 2.5.1.61). Genes: GGD40_001628 (A0A7Y9WJR7)
  4 porphobilinogen + H2O = hydroxymethylbilane + 4 NH4(+) [RHEA:13185]
Step 4 of 4: uroporphyrinogen decarboxylase (EC 4.1.1.37). Genes: hemE (GGD40_002620, A0A7Y9WLM3)
  uroporphyrinogen III + 4 H(+) = coproporphyrinogen III + 4 CO2 [RHEA:19865]

Sub-pathway: protoporphyrinogen-IX from coproporphyrinogen-III (AdoMet route)
Step 1 of 1: coproporphyrinogen dehydrogenase (EC 1.3.98.3). Genes: GGD40_003394 (A0A7Z0B8K7)
  coproporphyrinogen III + 2 S-adenosyl-L-methionine = protoporphyrinogen IX + 2 5'-deoxyadenosine + 2 L-methionine + 2 CO2 [RHEA:15425]

Sub-pathway: protoporphyrinogen-IX from coproporphyrinogen-III (O2 route)
Step 1 of 1: coproporphyrinogen oxidase (EC 1.3.3.3). Genes: hemF (GGD40_001483, A0A7Y9WJD6)
  coproporphyrinogen III + O2 + 2 H(+) = protoporphyrinogen IX + 2 CO2 + 2 H2O [RHEA:18257]

Sub-pathway: protoporphyrin-IX from protoporphyrinogen-IX
Step 1 of 1. Genes: GGD40_003098 (A0A7Y9W414)
  protoporphyrinogen IX + 3 A = protoporphyrin IX + 3 AH2 [RHEA:62000]
